Organism: Plesiomonas shigelloides 302-73. Proteins placed by automatic annotation (unreviewed entries).

Sub-pathway: 2-dehydro-3-deoxy-D-gluconate from pectin
Step 4 of 5: 5-dehydro-4-deoxy-D-glucuronate isomerase (EC 5.3.1.17). Genes: kduI (PLESHI_04297, R8ATS2)
  5-dehydro-4-deoxy-D-glucuronate = 3-deoxy-D-glycero-2,5-hexodiulosonate [RHEA:23896]

Pathway: pectin degradation (glycan metabolism) in Plesiomonas shigelloides 302-73.
